Menaquinone biosynthesis in Enterovibrio norvegicus FF-454

Class: Quinol/quinone metabolism. Proteins placed by automatic annotation (unreviewed entries).

Sub-pathway: menaquinol from 1,4-dihydroxy-2-naphthoate
Step 1 of 2: 1,4-dihydroxy-2-naphthoate polyprenyltransferase (EC 2.5.1.74). Genes: menA (A1OK_00475, A0A1E5CFX5)
  an all-trans-polyprenyl diphosphate + 1,4-dihydroxy-2-naphthoate + H(+) = a 2-demethylmenaquinol + CO2 + diphosphate [RHEA:26478]
Step 2 of 2: demethylmenaquinone methyltransferase (EC 2.1.1.163); 2-methoxy-6-polyprenyl-1,4-benzoquinol methylase (EC 2.1.1.201). Genes: ubiE (A1OK_06780, A0A1E5CDF4)
  a 2-demethylmenaquinol + S-adenosyl-L-methionine = a menaquinol + S-adenosyl-L-homocysteine + H(+) [RHEA:42640]
  a 2-methoxy-6-(all-trans-polyprenyl)benzene-1,4-diol + S-adenosyl-L-methionine = a 5-methoxy-2-methyl-3-(all-trans-polyprenyl)benzene-1,4-diol + S-adenosyl-L-homocysteine + H(+) [RHEA:28286]

Not placed at a step:
Member: o-succinylbenzoate synthase (EC 4.2.1.113). Genes: menC (A1OK_02045, A0A1E5C013)
  (1R,6R)-6-hydroxy-2-succinyl-cyclohexa-2,4-diene-1-carboxylate = 2-succinylbenzoate + H2O [RHEA:10196]
Member: isochorismate synthase (EC 5.4.4.2). Genes: menF (A1OK_02025, A0A1E5BZW7)
  chorismate = isochorismate [RHEA:18985]
Member: 2-succinyl-5-enolpyruvyl-6-hydroxy-3-cyclohexene-1-carboxylic-acid synthase (EC 2.2.1.9). Genes: menD (A1OK_02030, A0A1E5BZW5)
  isochorismate + 2-oxoglutarate + H(+) = 5-enolpyruvoyl-6-hydroxy-2-succinyl-cyclohex-3-ene-1-carboxylate + CO2 [RHEA:25593]
Member: 2-succinyl-6-hydroxy-2,4-cyclohexadiene-1-carboxylate synthase (EC 4.2.99.20). Genes: menH (A1OK_02035, A0A1E5BZW4)
  5-enolpyruvoyl-6-hydroxy-2-succinyl-cyclohex-3-ene-1-carboxylate = (1R,6R)-6-hydroxy-2-succinyl-cyclohexa-2,4-diene-1-carboxylate + pyruvate [RHEA:25597]
Member: 1,4-dihydroxy-2-naphthoyl-CoA synthase (EC 4.1.3.36). Genes: menB (A1OK_02040, A0A1E5BZW8)
  2-succinylbenzoyl-CoA + H(+) = 1,4-dihydroxy-2-naphthoyl-CoA + H2O [RHEA:26562]
